Urate degradation in Trichoderma simmonsii

Class: Purine metabolism. Proteins placed by automatic annotation (unreviewed entries).

Sub-pathway: (S)-allantoin from urate
Step 1 of 3: factor independent urate hydroxylase (EC 1.7.3.3). Genes: H0G86_009962 (A0A8G0LIK5)
  urate + O2 + H2O = 5-hydroxyisourate + H2O2 [RHEA:21368]
